Glutathione metabolism in Phycomyces blakesleeanus NRRL 1555(-)

Class: Sulfur metabolism. Proteins placed by automatic annotation (unreviewed entries).

Member: glutathione gamma-glutamate hydrolase (EC 3.4.19.13); gamma-glutamyltransferase (EC 2.3.2.2). Genes: PHYBLDRAFT_137033 (A0A167K1S6)
  an S-substituted glutathione + H2O = an S-substituted L-cysteinylglycine + L-glutamate [RHEA:59468]
  glutathione + H2O = L-cysteinylglycine + L-glutamate [RHEA:28807]
  an N-terminal (5-L-glutamyl)-[peptide] + an alpha-amino acid = 5-L-glutamyl amino acid + an N-terminal L-alpha-aminoacyl-[peptide] [RHEA:23904]
